A KEGG organism pathway
Organism: Hydrogenobacter thermophilus (Prokaryotes > Bacteria > Aquificota > Hydrogenobacter)
The steps and any description are KEGG's general ones. This genome's genes are matched to them by orthology.

## Reaction sequence 1
(1) Pyruvate + Thiamin diphosphate => 2-(alpha-Hydroxyethyl)thiamine diphosphate. Pyruvate + Thiamin diphosphate <=> 2-(alpha-Hydroxyethyl)thiamine diphosphate + CO2 (R00014, EC 1.2.4.1). Catalysed by pyruvate dehydrogenase E1 component subunit alpha: HTH_1493; pyruvate dehydrogenase E1 component subunit beta: HTH_1494.
(2) 2-(alpha-Hydroxyethyl)thiamine diphosphate + Enzyme N6-(lipoyl)lysine <=> [Dihydrolipoyllysine-residue acetyltransferase] S-acetyldihydrolipoyllysine + Thiamin diphosphate (R03270, EC 1.2.4.1). Catalysed by pyruvate dehydrogenase E1 component subunit alpha: HTH_1493; pyruvate dehydrogenase E1 component subunit beta: HTH_1494.
(3) [Dihydrolipoyllysine-residue acetyltransferase] S-acetyldihydrolipoyllysine <=> Acetyl-CoA + Enzyme N6-(dihydrolipoyl)lysine. Acetyl-CoA + Enzyme N6-(dihydrolipoyl)lysine <=> CoA + [Dihydrolipoyllysine-residue acetyltransferase] S-acetyldihydrolipoyllysine (R02569, EC 2.3.1.12). Catalysed by pyruvate dehydrogenase E2 component (dihydrolipoyllysine-residue acetyltransferase): HTH_1495.
Alternative to steps 1-3: Pyruvate => Acetyl-CoA. Pyruvate + CoA + NAD+ <=> Acetyl-CoA + CO2 + NADH + H+ (R00209, EC 1.2.1.104). Catalysed by pyruvate dehydrogenase E1 component subunit alpha: HTH_1493; pyruvate dehydrogenase E1 component subunit beta: HTH_1494; dihydrolipoyl dehydrogenase: lpdA2 (HTH_1209), HTH_1496; pyruvate dehydrogenase E2 component (dihydrolipoyllysine-residue acetyltransferase): HTH_1495. Alternatively: 2 Reduced ferredoxin + Acetyl-CoA + CO2 + 2 H+ <=> 2 Oxidized ferredoxin + Pyruvate + CoA (R01196, EC 1.2.7.1, 1.2.7.11). Catalysed by pyruvate ferredoxin oxidoreductase alpha subunit: forA (HTH_1095), porA (HTH_1553); pyruvate ferredoxin oxidoreductase beta subunit: forB (HTH_1096), porB (HTH_1552); pyruvate ferredoxin oxidoreductase delta subunit: forE (HTH_1098); pyruvate ferredoxin oxidoreductase gamma subunit: forG (HTH_1097), porG (HTH_1551); 2-oxoglutarate/2-oxoacid ferredoxin oxidoreductase subunit alpha: korA (HTH_1093); 2-oxoglutarate/2-oxoacid ferredoxin oxidoreductase subunit beta: korB (HTH_1092).
(4) Enzyme N6-(dihydrolipoyl)lysine <=> Enzyme N6-(lipoyl)lysine. Enzyme N6-(dihydrolipoyl)lysine + NAD+ <=> Enzyme N6-(lipoyl)lysine + NADH + H+ (R07618, EC 1.8.1.4). Catalysed by dihydrolipoyl dehydrogenase: lpdA2, HTH_1496.

## Further reactions
Acetyl phosphate <=> Acetate. ATP + Acetate <=> ADP + Acetyl phosphate (R00315, EC 2.7.2.1). Catalysed by acetate kinase: ackA (HTH_0628).
Oxaloacetate <=> (S)-Malate. (S)-Malate + NAD+ <=> Oxaloacetate + NADH + H+ (R00342, EC 1.1.1.37). Catalysed by malate dehydrogenase: mdh (HTH_0756).
Pyruvate <=> Phosphoenolpyruvate. ATP + Pyruvate + H2O <=> AMP + Phosphoenolpyruvate + Orthophosphate (R00199, EC 2.7.9.2). Catalysed by pyruvate, water dikinase: ppsA (HTH_1644).
Acetyl phosphate => Acetate. Acetyl phosphate + H2O <=> Acetate + Orthophosphate (R00317, EC 3.6.1.7). Catalysed by acylphosphatase: acyP (HTH_1235).
Acetate <=> Acetyl adenylate. ATP + Acetate <=> Diphosphate + Acetyl adenylate (R00316, EC 6.2.1.1). Catalysed by acetyl-CoA synthetase: acs (HTH_0077).
Acetyl adenylate <=> Acetyl-CoA. Acetyl adenylate + CoA <=> AMP + Acetyl-CoA (R00236, EC 6.2.1.1). Catalysed by acetyl-CoA synthetase: acs.
Acetyl-CoA => (R)-2-Hydroxybutane-1,2,4-tricarboxylate. Acetyl-CoA + H2O + 2-Oxoglutarate <=> (R)-2-Hydroxybutane-1,2,4-tricarboxylate + CoA (R00271, EC 2.3.3.14). Catalysed by homocitrate synthase NifV: HTH_1130.
Pyruvate => Oxaloacetate. ATP + Pyruvate + HCO3- <=> ADP + Orthophosphate + Oxaloacetate (R00344, EC 6.4.1.1). Catalysed by pyruvate carboxylase subunit A: pycB (HTH_1598); pyruvate carboxylase subunit B: pycA (HTH_1452).
Acetyl-CoA => Malonyl-CoA. ATP + Acetyl-CoA + HCO3- <=> ADP + Orthophosphate + Malonyl-CoA (R00742, EC 6.4.1.2). Catalysed by acetyl-CoA carboxylase, biotin carboxylase subunit: accC (HTH_1917); acetyl-CoA carboxylase carboxyl transferase subunit alpha: accA (HTH_0262); acetyl-CoA carboxylase carboxyl transferase subunit beta: accD (HTH_1623); acetyl-CoA carboxylase biotin carboxyl carrier protein: accB (HTH_1705).
Acetyl-CoA => alpha-Isopropylmalate. alpha-Isopropylmalate + CoA <=> Acetyl-CoA + 3-Methyl-2-oxobutanoic acid + H2O (R01213, EC 2.3.3.13). Catalysed by 2-isopropylmalate synthase: leuA (HTH_0813), citA (HTH_1361).
(S)-Malate <=> Fumarate. (S)-Malate <=> Fumarate + H2O (R01082, EC 4.2.1.2). Catalysed by fumarate hydratase subunit alpha: fumA (HTH_0757); fumarate hydratase subunit beta: fumB (HTH_0301).
(R)-S-Lactoylglutathione => (R)-Lactate. (R)-S-Lactoylglutathione + H2O <=> Glutathione + (R)-Lactate (R01736, EC 3.1.2.6). Catalysed by hydroxyacylglutathione hydrolase: HTH_1786.

Name of this pathway: Pyruvate metabolism - Hydrogenobacter thermophilus
KEGG pathway hth00620
Class: Metabolism > Carbohydrate metabolism

## Modules complete in this genome
Pyruvate oxidation, pyruvate => acetyl-CoA (M00307)
